# RNA processing > organelle machinery > pre-mRNA splicing > mitochondrial RNA splicing > group-II intron splicing

Organism: Calamus simplicifolius
Source: MapMan bin assignment (PLAZA 5.0)

RNA processing > organelle machinery > pre-mRNA splicing > mitochondrial RNA splicing > group-II intron splicing > maturase (MatR) (1):
CALSI_Maker00047585

RNA processing > organelle machinery > pre-mRNA splicing > mitochondrial RNA splicing > group-II intron splicing > splicing factor (MISF26) (1):
CALSI_Maker00004426

RNA processing > organelle machinery > pre-mRNA splicing > mitochondrial RNA splicing > group-II intron splicing > splicing factor (MISF74) (1):
CALSI_Maker00002843

RNA processing > organelle machinery > pre-mRNA splicing > mitochondrial RNA splicing > group-II intron splicing > type-I splicing factor (nMAT1/2) (4):
CALSI_Maker00002300, CALSI_Maker00026988, CALSI_Maker00004452, CALSI_Maker00030054

RNA processing > organelle machinery > pre-mRNA splicing > mitochondrial RNA splicing > group-II intron splicing > type-II splicing factor (nMAT3/4) (2):
CALSI_Maker00036199, CALSI_Maker00001718

RNA processing > organelle machinery > pre-mRNA splicing > mitochondrial RNA splicing > group-II intron splicing > trans-splicing factor (OTP43) (1):
CALSI_Maker00010104

RNA processing > organelle machinery > pre-mRNA splicing > mitochondrial RNA splicing > group-II intron splicing > splicing factor (WTF9) (1):
CALSI_Maker00040334

RNA processing > organelle machinery > pre-mRNA splicing > mitochondrial RNA splicing > group-II intron splicing > splicing factor (mCSF) (2):
CALSI_Maker00000178, CALSI_Maker00008136

RNA processing > organelle machinery > pre-mRNA splicing > mitochondrial RNA splicing > group-II intron splicing > splicing factor (mPTH) (1):
CALSI_Maker00047024

Identifier: 16.11.4.2.1
Parent bin: RNA processing > organelle machinery > pre-mRNA splicing > mitochondrial RNA splicing
Child terms with annotated genes: RNA processing > organelle machinery > pre-mRNA splicing > mitochondrial RNA splicing > group-II intron splicing > maturase (MatR) (1); RNA processing > organelle machinery > pre-mRNA splicing > mitochondrial RNA splicing > group-II intron splicing > splicing factor (MISF26) (1); RNA processing > organelle machinery > pre-mRNA splicing > mitochondrial RNA splicing > group-II intron splicing > splicing factor (MISF74) (1); RNA processing > organelle machinery > pre-mRNA splicing > mitochondrial RNA splicing > group-II intron splicing > type-I splicing factor (nMAT1/2) (4); RNA processing > organelle machinery > pre-mRNA splicing > mitochondrial RNA splicing > group-II intron splicing > type-II splicing factor (nMAT3/4) (2); RNA processing > organelle machinery > pre-mRNA splicing > mitochondrial RNA splicing > group-II intron splicing > trans-splicing factor (OTP43) (1); RNA processing > organelle machinery > pre-mRNA splicing > mitochondrial RNA splicing > group-II intron splicing > splicing factor (WTF9) (1); RNA processing > organelle machinery > pre-mRNA splicing > mitochondrial RNA splicing > group-II intron splicing > splicing factor (mCSF) (2); RNA processing > organelle machinery > pre-mRNA splicing > mitochondrial RNA splicing > group-II intron splicing > splicing factor (mPTH) (1)
